Organism: Alteraurantiacibacter aquimixticola. Proteins placed by automatic annotation (unreviewed entries).

Member: glycine hydroxymethyltransferase (EC 2.1.2.1); D-alanine 2-hydroxymethyltransferase (EC 2.1.2.7). Genes: glyA (E5222_07635, A0A4T3F0U0)
  (6R)-5,10-methylene-5,6,7,8-tetrahydrofolate + glycine + H2O = (6S)-5,6,7,8-tetrahydrofolate + L-serine [RHEA:15481]
  (6R)-5,10-methylene-5,6,7,8-tetrahydrofolate + D-alanine + H2O = 2-methylserine + (6S)-5,6,7,8-tetrahydrofolate [RHEA:10064]
Member: methylenetetrahydrofolate reductase (NADH) (EC 1.5.1.54); methylenetetrahydrofolate reductase [NAD(P)H] (EC 1.5.1.20). Genes: E5222_12045 (A0A4T3F2C9)
  (6S)-5-methyl-5,6,7,8-tetrahydrofolate + NAD(+) = (6R)-5,10-methylene-5,6,7,8-tetrahydrofolate + NADH + H(+) [RHEA:19821]
Member: formate--tetrahydrofolate ligase (EC 6.3.4.3). Genes: fhs (E5222_04885, A0A4T3F7S2)
  (6S)-5,6,7,8-tetrahydrofolate + formate + ATP = (6R)-10-formyltetrahydrofolate + ADP + phosphate [RHEA:20221]
Member: methenyltetrahydrofolate cyclohydrolase (EC 3.5.4.9); methylenetetrahydrofolate dehydrogenase (NADP(+)) (EC 1.5.1.5). Genes: folD (E5222_12040, A0A4T3EZJ3)
  (6R)-5,10-methenyltetrahydrofolate + H2O = (6R)-10-formyltetrahydrofolate + H(+) [RHEA:23700]
  (6R)-5,10-methylene-5,6,7,8-tetrahydrofolate + NADP(+) = (6R)-5,10-methenyltetrahydrofolate + NADPH [RHEA:22812]

Pathway: tetrahydrofolate interconversion (one-carbon metabolism) in Alteraurantiacibacter aquimixticola.
